Organism: Carpinus fangiana
Source: MapMan bin assignment (PLAZA 5.0)

Genes assigned to this bin (2):
- Cfa018991
- Cfa019345

MapMan bin: Photosynthesis > photophosphorylation > photosystem II > photosynthetic acclimation > thylakoid grana stacking > regulatory factor (RIQ)
Identifier: 1.1.1.5.4.1
Parent bin: Photosynthesis > photophosphorylation > photosystem II > photosynthetic acclimation > thylakoid grana stacking
